Regulon: e_gw1.3.487.1 targets
Species: Ostreococcus sp
Database: PlantRegMap
Method: promoter scan with the factor's binding motif, no further support

Genes with the motif in their promoter (131):
fgenesh1_pm.chr_14_#_71, e_gw1.6.628.1, e_gw1.1.1465.1, e_gw1.17.439.1, fgenesh1_pg.chr_6_#_477, e_gw1.17.484.1, EuGene.0400010287, EuGene.1000010214, e_gw1.20.717.1, fgenesh1_kg.chr_4_#_48_#_CBPU_CBPX_CBPY_783_1, fgenesh1_kg.chr_2_#_72_#_CBPU_CBPX_CBPY_773_1, fgenesh1_pm.chr_14_#_251, e_gw1.2.998.1, gw1.16.384.1, fgenesh1_pm.chr_9_#_4, fgenesh1_pm.chr_4_#_168, fgenesh1_kg.chr_2_#_128_#_CBPU_CBPX_CBPY_314_1, fgenesh1_pm.chr_4_#_245, fgenesh1_pg.chr_4_#_44, fgenesh1_pg.chr_10_#_141, fgenesh1_pm.chr_2_#_32, fgenesh1_pm.chr_11_#_206, fgenesh1_pm.chr_6_#_453, e_gw1.12.10.1, fgenesh1_pm.chr_5_#_169,
fgenesh1_pm.chr_17_#_163, EuGene.0400010452, fgenesh1_pg.chr_10_#_7, fgenesh1_pm.chr_14_#_70, e_gw1.11.848.1, fgenesh1_pm.chr_8_#_51, fgenesh1_pg.chr_15_#_54, gw1.7.867.1, e_gw1.1.1348.1, e_gw1.10.54.1, fgenesh1_pm.chr_7_#_382, EuGene.1900010006, fgenesh1_pm.chr_19_#_71, e_gw1.10.487.1, e_gw1.7.585.1, fgenesh1_pm.chr_6_#_228, fgenesh1_pm.chr_12_#_218, e_gw1.11.205.1, e_gw1.15.168.1, EuGene.0400010237, EuGene.1900010005, gw1.14.218.1, EuGene.0600010042, e_gw1.15.36.1, EuGene.1000010234,
e_gw1.6.1376.1, e_gw1.2.663.1, fgenesh1_pg.chr_8_#_200, e_gw1.11.809.1, fgenesh1_pm.chr_14_#_133, EuGene.0200010048, gw1.6.1704.1, EuGene.0200010161, fgenesh1_kg.chr_9_#_27_#_CBPU_CBPX_CBPY_954_1, e_gw1.2.1019.1, e_gw1.7.535.1, e_gw1.6.1515.1, e_gw1.1.51.1, EuGene.0700010449, EuGene.0400010465, fgenesh1_pm.chr_5_#_245, e_gw1.13.706.1, fgenesh1_pg.chr_14_#_112, e_gw1.9.654.1, e_gw1.12.411.1, gw1.1.9.1, gw1.10.512.1, fgenesh1_pm.chr_9_#_318, EuGene.0900010072, EuGene.0500010229,
EuGene.0200010385, e_gw1.19.62.1, gw1.8.696.1, gw1.11.699.1, fgenesh1_pm.chr_5_#_244, e_gw1.17.519.1, gw1.12.719.1, fgenesh1_pm.chr_11_#_120, e_gw1.16.286.1, fgenesh1_pm.chr_1_#_276, EuGene.0900010502, e_gw1.5.302.1, e_gw1.12.259.1, fgenesh1_pm.chr_4_#_220, fgenesh1_pg.chr_4_#_2, e_gw1.7.755.1, e_gw1.5.117.1, e_gw1.17.280.1, EuGene.0900010047, fgenesh1_pm.chr_19_#_31, gw1.2.282.1, EuGene.1000010224, gw1.19.22.1, fgenesh1_pg.chr_3_#_72, fgenesh1_kg.chr_17_#_37_#_CBPU_CBPX_CBPY_287_1,
e_gw1.4.977.1, fgenesh1_pm.chr_5_#_383, fgenesh1_pm.chr_8_#_210, EuGene.1700010314, fgenesh1_pg.chr_17_#_199, gw1.17.347.1, fgenesh1_pm.chr_6_#_93, e_gw1.2.838.1, EuGene.0600010588, e_gw1.4.479.1, gw1.14.557.1, EuGene.0500010098, fgenesh1_pm.chr_15_#_49, EuGene.0700010260, fgenesh1_pm.chr_5_#_121, e_gw1.9.1316.1, e_gw1.9.1146.1, EuGene.0600010598, e_gw1.17.156.1, EuGene.0300010001, EuGene.0700010472, gw1.9.1299.1, e_gw1.5.1126.1, e_gw1.5.923.1, gw1.1.159.1,
gw1.6.1294.1, fgenesh1_pm.chr_7_#_141, gw1.16.480.1, fgenesh1_pm.chr_1_#_396, e_gw1.17.103.1, gw1.14.222.1
